Fatty Acid Metabolism in Lentibacter algarum DSM 24677
Subsystem of EMBL GEMs Lentibacter algarum DSM 24677, a genome-scale metabolic model of Lentibacter algarum DSM 24677. It holds 3 reactions.
The model file names no subsystems; reactions are grouped by the subsystem or pathway that their identifiers have in BiGG, VMH, KEGG or MetaCyc, so a group may be only a fragment of its pathway.

1. FAO10
   ATP + 9 CoA + 7 FAD + 8 H2O + 8 NAD+ + Octadecenoate (n-C18:1) -> 9 Acetyl-CoA + AMP + 7 FADH2 + 8 H+ + 8 NADH + Diphosphate  (cytosol)

2. Fatty acid oxidation (n-C16:0) (FAO2)
   ATP + 8 CoA + 7 FAD + 7 H2O + Hexadecanoate (n-C16:0) + 7 NAD+ -> 8 Acetyl-CoA + AMP + 7 FADH2 + 7 H+ + 7 NADH + Diphosphate  (cytosol)

3. FAS200
   3 H+ + Malonyl-CoA + 2 NADPH + Octadecanoate (n-C18:0) -> CO2 + CoA + H2O + 2 NADP+ + Arachidic acid  (cytosol)